EMBL GEMs Virgibacillus subterraneus CGMCC 1 7734: Methylglyoxal Metabolism
Organism: Virgibacillus subterraneus CGMCC 1 7734
4 reactions and 7 genes.
The model file names no subsystems; reactions are grouped by the subsystem or pathway that their identifiers have in BiGG, VMH, KEGG or MetaCyc, so a group may be only a fragment of its pathway.

1. Methylglyoxal synthase (MGSA), EC 4.2.3.3
   Dihydroxyacetone phosphate -> Methylglyoxal + Phosphate  (cytosol)
   Genes: WP_092492726.1 or WP_092494365.1 (can also be spontaneous)

2. Aldose reductase (methylglyoxal) (ALR2), EC 1.1.1.-
   H+ + Methylglyoxal + NADPH -> Acetol + NADP+  (cytosol)
   Genes: WP_092505529.1

3. Lactoylglutathione lyase (LGTHL), EC 4.4.1.5
   Reduced glutathione + Methylglyoxal -> (R)-S-Lactoylglutathione  (cytosol)
   Genes: WP_092506038.1 or WP_092506094.1

4. Hydroxyacylglutathione hydrolase (GLYOX), EC 3.1.2.6
   H2O + (R)-S-Lactoylglutathione -> Reduced glutathione + H+ + D-Lactate  (cytosol)
   Genes: WP_092503786.1 or WP_092505535.1